# Carbon fixation pathways in prokaryotes - Rickettsia akari
KEGG pathway rak00720
Organism: Rickettsia akari (Prokaryotes > Bacteria > Alphaproteobacteria > Rickettsia)
Projected from a reference pathway through KEGG orthologs, so not all of it need apply to this organism.
Class: Metabolism > Energy metabolism

## Phosphate acetyltransferase-acetate kinase pathway, acetyl-CoA => acetate (module M00579, complete in this genome)
1) Acetyl-CoA <=> Acetyl phosphate. Acetyl-CoA + Orthophosphate <=> CoA + Acetyl phosphate (R00230, EC 2.3.1.8). Catalysed by phosphate acetyltransferase: A1C_00825.
2) Acetyl phosphate <=> Acetate. ATP + Acetate <=> ADP + Acetyl phosphate (R00315, EC 2.7.2.1). Catalysed by acetate kinase: A1C_00830.

## Reductive citrate cycle (Arnon-Buchanan cycle) (module M00173, partly present)
1) Acetyl-CoA => Pyruvate. Reaction R01196 or R10866. No gene is listed for this step.
2) Pyruvate => Phosphoenolpyruvate. ATP + Pyruvate + Orthophosphate <=> AMP + Phosphoenolpyruvate + Diphosphate (R00206, EC 2.7.9.1). Catalysed by pyruvate, orthophosphate dikinase: A1C_03640.
3) Phosphoenolpyruvate => Oxaloacetate. Reaction R00345. No gene is listed for this step.
4) Oxaloacetate => (S)-Malate. (S)-Malate + NAD+ <=> Oxaloacetate + NADH + H+ (R00342, EC 1.1.1.37). Catalysed by malate dehydrogenase: A1C_02825.
5) (S)-Malate <=> Fumarate. (S)-Malate <=> Fumarate + H2O (R01082, EC 4.2.1.2). Catalysed by fumarate hydratase, class II: fumC (A1C_05130).
6) Fumarate <=> Succinate. Quinone + Succinate <=> Hydroquinone + Fumarate (R02164, EC 1.3.5.1). Catalysed by succinate dehydrogenase flavoprotein subunit: sdhA (A1C_00955); succinate dehydrogenase iron-sulfur subunit: A1C_00380; succinate dehydrogenase cytochrome b subunit: A1C_00930; succinate dehydrogenase membrane anchor subunit: A1C_00940.
7) Succinate => Succinyl-CoA. ATP + Succinate + CoA <=> ADP + Orthophosphate + Succinyl-CoA (R00405, EC 6.2.1.5). Catalysed by succinyl-CoA synthetase alpha subunit: A1C_03215; succinyl-CoA synthetase beta subunit: sucC (A1C_03220).
8) Succinyl-CoA => 2-Oxoglutarate. Reaction R01197. No gene is listed for this step.
9) 2-Oxoglutarate => Isocitrate. Isocitrate + NADP+ <=> 2-Oxoglutarate + CO2 + NADPH + H+ (R00267, EC 1.1.1.42). Catalysed by isocitrate dehydrogenase: A1C_01920.
10) Isocitrate => cis-Aconitate. Isocitrate <=> cis-Aconitate + H2O (R01900, EC 4.2.1.3). Catalysed by aconitate hydratase: A1C_06180.
11) cis-Aconitate => Citrate. Citrate <=> cis-Aconitate + H2O (R01325, EC 4.2.1.3). Catalysed by aconitate hydratase: A1C_06180.
12) Citrate => (3S)-Citryl-CoA. Reaction R01322. No gene is listed for this step.
13) (3S)-Citryl-CoA => Oxaloacetate + Acetyl-CoA. Reaction R00354. No gene is listed for this step.

## Further reactions
* Acetoacetyl-CoA => Acetyl-CoA. 2 Acetyl-CoA <=> CoA + Acetoacetyl-CoA (R00238, EC 2.3.1.9). Catalysed by acetyl-CoA C-acetyltransferase: A1C_05820.
* 10-Formyltetrahydrofolate => 5,10-Methenyltetrahydrofolate. 5,10-Methenyltetrahydrofolate + H2O <=> 10-Formyltetrahydrofolate + H+ (R01655, EC 3.5.4.9). Catalysed by methylenetetrahydrofolate dehydrogenase (NADP+) / methenyltetrahydrofolate cyclohydrolase: A1C_03455.
* 5,10-Methenyltetrahydrofolate => 5,10-Methylenetetrahydrofolate. 5,10-Methylenetetrahydrofolate + NADP+ <=> 5,10-Methenyltetrahydrofolate + NADPH (R01220, EC 1.5.1.5). Catalysed by methylenetetrahydrofolate dehydrogenase (NADP+) / methenyltetrahydrofolate cyclohydrolase: A1C_03455.

## Modules complete in this genome
* Phosphate acetyltransferase-acetate kinase pathway, acetyl-CoA => acetate (M00579)
